# Carbon fixation in photosynthetic organisms - Sulfitobacter faviae
KEGG pathway sfav00710
Organism: Sulfitobacter faviae (Prokaryotes > Bacteria > Alphaproteobacteria > Sulfitobacter)
The steps and any description are KEGG's general ones. This genome's genes are matched to them by orthology.
Class: Metabolism > Energy metabolism

CAM (Crassulacean acid metabolism), light (module M00169, complete in this genome):
(1) (S)-Malate <=> Pyruvate + CO2. (S)-Malate + NADP+ <=> Pyruvate + CO2 + NADPH + H+ (R00216, EC 1.1.1.40). Catalysed by malate dehydrogenase (oxaloacetate-decarboxylating)(NADP+): PL335_00305, PL335_03495.
(2) Pyruvate => Phosphoenolpyruvate. ATP + Pyruvate + Orthophosphate <=> AMP + Phosphoenolpyruvate + Diphosphate (R00206, EC 2.7.9.1). Catalysed by pyruvate, orthophosphate dikinase: ppdK (PL335_05130).

Reductive pentose phosphate cycle (Calvin cycle) (module M00165, partly present):
(1) CO2 + D-Ribulose 1,5-bisphosphate => 3-Phospho-D-glycerate. Reaction R00024. No gene is listed for this step.
(2) 3-Phospho-D-glycerate => 3-Phospho-D-glyceroyl phosphate. ATP + 3-Phospho-D-glycerate <=> ADP + 3-Phospho-D-glyceroyl phosphate (R01512, EC 2.7.2.3). Catalysed by phosphoglycerate kinase: PL335_09080.
(3) 3-Phospho-D-glyceroyl phosphate => D-Glyceraldehyde 3-phosphate. D-Glyceraldehyde 3-phosphate + Orthophosphate + NAD+ <=> 3-Phospho-D-glyceroyl phosphate + NADH + H+ (R01061, EC 1.2.1.12). Catalysed by glyceraldehyde 3-phosphate dehydrogenase (phosphorylating): gap (PL335_08960), gap (PL335_11985), PL335_16935.
(4) D-Glyceraldehyde 3-phosphate <=> Glycerone phosphate (R01015, EC 5.3.1.1). Catalysed by triosephosphate isomerase (TIM): tpiA (PL335_05915).
(5) D-Glyceraldehyde 3-phosphate + Glycerone phosphate => D-Fructose 1,6-bisphosphate. D-Fructose 1,6-bisphosphate <=> Glycerone phosphate + D-Glyceraldehyde 3-phosphate (R01068, EC 4.1.2.13). Catalysed by fructose-bisphosphate aldolase, class I: PL335_08095.
(6) D-Fructose 1,6-bisphosphate => D-Fructose 6-phosphate. D-Fructose 1,6-bisphosphate + H2O <=> D-Fructose 6-phosphate + Orthophosphate (R00762, EC 3.1.3.11). Catalysed by fructose-1,6-bisphosphatase II / sedoheptulose-1,7-bisphosphatase: glpX (PL335_04965).
(7) D-Fructose 6-phosphate + D-Glyceraldehyde 3-phosphate <=> D-Erythrose 4-phosphate + D-Xylulose 5-phosphate (R01067, EC 2.2.1.1). Catalysed by transketolase: tkt (PL335_08950), PL335_11495, PL335_11500.
(8) D-Erythrose 4-phosphate + Glycerone phosphate => Sedoheptulose 1,7-bisphosphate. Sedoheptulose 1,7-bisphosphate <=> Glycerone phosphate + D-Erythrose 4-phosphate (R01829, EC 4.1.2.13). Catalysed by fructose-bisphosphate aldolase, class I: PL335_08095.
(9) From the product of step 7: D-Erythrose 4-phosphate + D-Fructose 6-phosphate => Sedoheptulose 7-phosphate + D-Glyceraldehyde 3-phosphate. Sedoheptulose 7-phosphate + D-Glyceraldehyde 3-phosphate <=> D-Erythrose 4-phosphate + D-Fructose 6-phosphate (R08575, EC 2.2.1.2). Catalysed by transaldolase: fsa (PL335_03725).
(10) From the product of step 8: Sedoheptulose 1,7-bisphosphate => Sedoheptulose 7-phosphate. Sedoheptulose 1,7-bisphosphate + H2O <=> Sedoheptulose 7-phosphate + Orthophosphate (R01845, EC 3.1.3.11, 3.1.3.37). Catalysed by fructose-1,6-bisphosphatase II / sedoheptulose-1,7-bisphosphatase: glpX.
(11) Sedoheptulose 7-phosphate + D-Glyceraldehyde 3-phosphate <=> D-Ribose 5-phosphate + D-Xylulose 5-phosphate (R01641, EC 2.2.1.1). Catalysed by transketolase: tkt, PL335_11495, PL335_11500.
(12) D-Ribose 5-phosphate <=> D-Ribulose 5-phosphate (R01056, EC 5.3.1.6). Catalysed by ribose 5-phosphate isomerase A: rpiA (PL335_04995); ribose 5-phosphate isomerase B: rpiB (PL335_08930).
(13) From the product of step 11: D-Xylulose 5-phosphate => D-Ribulose 5-phosphate. D-Ribulose 5-phosphate <=> D-Xylulose 5-phosphate (R01529, EC 5.1.3.1). Catalysed by ribulose-phosphate 3-epimerase: rpe (PL335_13090).
(14) D-Ribulose 5-phosphate => D-Ribulose 1,5-bisphosphate. Reaction R01523. No gene is listed for this step.

Further reactions:
Oxaloacetate => (S)-Malate. (S)-Malate + NAD+ <=> Oxaloacetate + NADH + H+ (R00342, EC 1.1.1.37). Catalysed by malate dehydrogenase: mdh (PL335_11830).
Oxaloacetate => Phosphoenolpyruvate. ATP + Oxaloacetate <=> ADP + Phosphoenolpyruvate + CO2 (R00341, EC 4.1.1.49). Catalysed by phosphoenolpyruvate carboxykinase (ATP): PL335_14155.

Modules complete in this genome:
CAM (Crassulacean acid metabolism), light (M00169)
